Organism: Cucumis sativus
Source: MapMan bin assignment (MapMan store resource 536)

Genes assigned to this bin (4):
csav3_1g003030, csav3_6g040360, csav3_1g006090, csav3_4g010290

MapMan bin: Protein modification > phosphorylation > protein aspartate phosphatase superfamily > FCP phosphatase families > subcluster I phosphatase
Identifier: 18.4.26.1.7
Parent bin: Protein modification > phosphorylation > protein aspartate phosphatase superfamily > FCP phosphatase families
